Organism: Trochodendron aralioides
Source: MapMan bin assignment (PLAZA 5.0)

Genes assigned to this bin (1):
- TAR633G0060

MapMan bin: Vesicle trafficking > post-Golgi trafficking > vesicle tethering > HOPS/CORVET tethering complexes > component VPS33
Identifier: 22.3.4.9.4
Parent bin: Vesicle trafficking > post-Golgi trafficking > vesicle tethering > HOPS/CORVET tethering complexes
